# Multi-process regulation > circadian clock system > morning element regulation > activation factor (TCP20)

Organism: Cucumis sativus L.
Source: MapMan bin assignment (PLAZA 5.0)

Genes assigned to this bin (2):
- CsaV3_6G008050
- CsaV3_3G026870

Identifier: 27.1.5.2
Parent bin: Multi-process regulation > circadian clock system > morning element regulation
